Lipoprotein biosynthesis (signal peptide cleavage) in Peptoniphilus lacrimalis 315-B

Class: Protein modification. Proteins placed by automatic annotation (unreviewed entries).

Other members. Genes: lspA (HMPREF0628_0655, D1VS72)
